L-isoleucine biosynthesis in Hydrogenobacter hydrogenophilus

Class: Amino-acid biosynthesis. Proteins placed by automatic annotation (unreviewed entries).

Sub-pathway: 2-oxobutanoate from pyruvate
Step 1 of 3: (R)-citramalate synthase (EC 2.3.3.21). Genes: SAMN06265353_0687 (A0A285NVM3)
  pyruvate + acetyl-CoA + H2O = (3R)-citramalate + CoA + H(+) [RHEA:19045]

Sub-pathway: L-isoleucine from 2-oxobutanoate
Step 1 of 4: acetolactate synthase (EC 2.2.1.6). Genes: SAMN06265353_1575 (A0A285P3T8), SAMN06265353_1576 (A0A285P4K9)
  2 pyruvate + H(+) = (2S)-2-acetolactate + CO2 [RHEA:25249]
Step 2 of 4: ketol-acid reductoisomerase (NADP(+)) (EC 1.1.1.86); ketol-acid reductoisomerase [NAD(P)(+)] (EC 1.1.1.383). Genes: ilvC (SAMN06265353_0694, A0A285NVP5)
  (2R)-2,3-dihydroxy-3-methylbutanoate + NADP(+) = (2S)-2-acetolactate + NADPH + H(+) [RHEA:22068]
  (2R,3R)-2,3-dihydroxy-3-methylpentanoate + NADP(+) = (S)-2-ethyl-2-hydroxy-3-oxobutanoate + NADPH + H(+) [RHEA:13493]
Step 3 of 4: dihydroxy-acid dehydratase (EC 4.2.1.9). Genes: ilvD (SAMN06265353_0766, A0A285NVQ1)
  (2R,3R)-2,3-dihydroxy-3-methylpentanoate = (S)-3-methyl-2-oxopentanoate + H2O [RHEA:27694]
  (2R)-2,3-dihydroxy-3-methylbutanoate = 3-methyl-2-oxobutanoate + H2O [RHEA:24809]
Step 4 of 4: branched-chain-amino-acid transaminase (EC 2.6.1.42). Genes: ilvE (SAMN06265353_0910, A0A285NY94)
  L-isoleucine + 2-oxoglutarate = (S)-3-methyl-2-oxopentanoate + L-glutamate [RHEA:24801]
  L-leucine + 2-oxoglutarate = 4-methyl-2-oxopentanoate + L-glutamate [RHEA:18321]
  L-valine + 2-oxoglutarate = 3-methyl-2-oxobutanoate + L-glutamate [RHEA:24813]
